Organism: Streptococcus mutans UA159. Proteins placed by automatic annotation (unreviewed entries).

Sub-pathway: CO(2) and NH(3) from carbamoyl phosphate
Step 1 of 1: carbamate kinase (EC 2.7.2.2). Genes: arcC (SMU_265, Q8DW16)
  hydrogencarbonate + NH4(+) + ATP = carbamoyl phosphate + ADP + H2O + H(+) [RHEA:10152]

Pathway: carbamoyl phosphate degradation (metabolic intermediate metabolism) in Streptococcus mutans UA159.
